IMP biosynthesis via de novo pathway in Streptomyces spectabilis

Class: Purine metabolism. Proteins placed by automatic annotation (unreviewed entries).

Sub-pathway: IMP from 5-formamido-1-(5-phospho-D-ribosyl)imidazole-4-carboxamide
Step 1 of 1: IMP cyclohydrolase (EC 3.5.4.10); phosphoribosylaminoimidazolecarboxamide formyltransferase (EC 2.1.2.3). Genes: purH (FHS40_008648, A0A5P2XBB6)
  IMP + H2O = 5-formamido-1-(5-phospho-D-ribosyl)imidazole-4-carboxamide [RHEA:18445]
  (6R)-10-formyltetrahydrofolate + 5-amino-1-(5-phospho-beta-D-ribosyl)imidazole-4-carboxamide = 5-formamido-1-(5-phospho-D-ribosyl)imidazole-4-carboxamide + (6S)-5,6,7,8-tetrahydrofolate [RHEA:22192]

Sub-pathway: N(1)-(5-phospho-D-ribosyl)glycinamide from 5-phospho-alpha-D-ribose 1-diphosphate
Step 1 of 2: amidophosphoribosyltransferase (EC 2.4.2.14). Genes: purF (FHS40_003169, A0A5P2X8R5)
  5-phospho-beta-D-ribosylamine + L-glutamate + diphosphate = 5-phospho-alpha-D-ribose 1-diphosphate + L-glutamine + H2O [RHEA:14905]
Step 2 of 2: phosphoribosylamine--glycine ligase (EC 6.3.4.13). Genes: purD (FHS40_003149, A0A5P2XCF7)
  5-phospho-beta-D-ribosylamine + glycine + ATP = N(1)-(5-phospho-beta-D-ribosyl)glycinamide + ADP + phosphate + H(+) [RHEA:17453]

Sub-pathway: N(2)-formyl-N(1)-(5-phospho-D-ribosyl)glycinamide from N(1)-(5-phospho-D-ribosyl)glycinamide (10-formyl THF route)
Step 1 of 1: phosphoribosylglycinamide formyltransferase 1 (EC 2.1.2.2). Genes: purN (FHS40_008649, A0A7W8B4F1)
  N(1)-(5-phospho-beta-D-ribosyl)glycinamide + (6R)-10-formyltetrahydrofolate = N(2)-formyl-N(1)-(5-phospho-beta-D-ribosyl)glycinamide + (6S)-5,6,7,8-tetrahydrofolate + H(+) [RHEA:15053]

Sub-pathway: 5-amino-1-(5-phospho-D-ribosyl)imidazole from N(2)-formyl-N(1)-(5-phospho-D-ribosyl)glycinamide
Step 1 of 2: phosphoribosylformylglycinamidine synthase (EC 6.3.5.3). Genes: purL (FHS40_003161, A0A5P2XAZ9), purS (FHS40_003159, A0A7W8EST6)
  N(2)-formyl-N(1)-(5-phospho-beta-D-ribosyl)glycinamide + L-glutamine + ATP + H2O = 2-formamido-N(1)-(5-O-phospho-beta-D-ribosyl)acetamidine + L-glutamate + ADP + phosphate + H(+) [RHEA:17129]
Step 1 of 2: phosphoribosylformylglycinamidine synthase (EC 6.3.5.3); glutaminase (EC 3.5.1.2). Genes: purQ (FHS40_003160, A0A5P2XCE7)
  N(2)-formyl-N(1)-(5-phospho-beta-D-ribosyl)glycinamide + L-glutamine + ATP + H2O = 2-formamido-N(1)-(5-O-phospho-beta-D-ribosyl)acetamidine + L-glutamate + ADP + phosphate + H(+) [RHEA:17129]
  L-glutamine + H2O = L-glutamate + NH4(+) [RHEA:15889]
Step 2 of 2: phosphoribosylformylglycinamidine cyclo-ligase (EC 6.3.3.1). Genes: purM (FHS40_003170, A0A5P2X764)
  2-formamido-N(1)-(5-O-phospho-beta-D-ribosyl)acetamidine + ATP = 5-amino-1-(5-phospho-beta-D-ribosyl)imidazole + ADP + phosphate + H(+) [RHEA:23032]

Sub-pathway: 5-amino-1-(5-phospho-D-ribosyl)imidazole-4-carboxylate from 5-amino-1-(5-phospho-D-ribosyl)imidazole (N5-CAIR route)
Step 1 of 2: 5-(carboxyamino)imidazole ribonucleotide synthase (EC 6.3.4.18). Genes: purK (FHS40_006835, A0A5P2XD04)
  5-amino-1-(5-phospho-beta-D-ribosyl)imidazole + hydrogencarbonate + ATP = 5-carboxyamino-1-(5-phospho-D-ribosyl)imidazole + ADP + phosphate + 2 H(+) [RHEA:19317]
Step 2 of 2: 5-(carboxyamino)imidazole ribonucleotide mutase (EC 5.4.99.18). Genes: purE (FHS40_006834, A0A5P2XAZ6)
  5-carboxyamino-1-(5-phospho-D-ribosyl)imidazole + H(+) = 5-amino-1-(5-phospho-D-ribosyl)imidazole-4-carboxylate [RHEA:13193]

Sub-pathway: 5-amino-1-(5-phospho-D-ribosyl)imidazole-4-carboxamide from 5-amino-1-(5-phospho-D-ribosyl)imidazole-4-carboxylate
Step 1 of 2: phosphoribosylaminoimidazolesuccinocarboxamide synthase (EC 6.3.2.6). Genes: purC (FHS40_003153, A0A5P2X8U5)
  5-amino-1-(5-phospho-D-ribosyl)imidazole-4-carboxylate + L-aspartate + ATP = (2S)-2-[5-amino-1-(5-phospho-beta-D-ribosyl)imidazole-4-carboxamido]succinate + ADP + phosphate + 2 H(+) [RHEA:22628]
Step 2 of 2: adenylosuccinate lyase (EC 4.3.2.2). Genes: FHS40_000795 (A0A5P2X7P4)
  (2S)-2-[5-amino-1-(5-phospho-beta-D-ribosyl)imidazole-4-carboxamido]succinate = 5-amino-1-(5-phospho-beta-D-ribosyl)imidazole-4-carboxamide + fumarate [RHEA:23920]
  N(6)-(1,2-dicarboxyethyl)-AMP = fumarate + AMP [RHEA:16853]

Sub-pathway: formate from 10-formyl-5,6,7,8-tetrahydrofolate
Step 1 of 1: formyltetrahydrofolate deformylase (EC 3.5.1.10). Genes: purU (FHS40_005843, A0A5P2XDM9)
  (6R)-10-formyltetrahydrofolate + H2O = (6S)-5,6,7,8-tetrahydrofolate + formate + H(+) [RHEA:19833]
